# Secondary metabolism > terpenoids > isoprenyl diphosphate biosynthesis > farnesyl diphosphate synthase

Organism: Daucus carota
Source: MapMan bin assignment (PLAZA 5.0)

Genes assigned to this bin (1):
- DCAR_017068

Identifier: 9.1.3.2
Parent bin: Secondary metabolism > terpenoids > isoprenyl diphosphate biosynthesis
